EMBL GEMs Alteribacillus bidgolensis P4B CCM 7963 CECT 7998 DSM 25260 IBRC M 10614 KCTC 13821: Fatty acid activation
Organism: Alteribacillus bidgolensis P4B CCM 7963 CECT 7998 DSM 25260 IBRC M 10614 KCTC 13821
3 reactions and 4 genes.
The model file names no subsystems; reactions are grouped by the subsystem or pathway that their identifiers have in BiGG, VMH, KEGG or MetaCyc, so a group may be only a fragment of its pathway.

reaction | equation | compartment | EC | gene rule | PMID
FACOAL160: Fatty acid  CoA ligase  hexadecanoate | ATP + CoA + Hexadecanoate (n-C16:0) => AMP + Palmitoyl-CoA (n-C16:0CoA) + Diphosphate | cytosol | 6.2.1.3 | WP_091581901.1 or WP_091585112.1 or WP_091586899.1 or WP_091586928.1 | -
FACOAL161: Fatty acid  CoA ligase  hexadecenoate | ATP + CoA + Hexadecenoate (n-C16:1) => AMP + Hexadecenoyl-CoA (n-C16:1CoA) + Diphosphate | cytosol | - | WP_091581901.1 or WP_091585112.1 or WP_091586899.1 or WP_091586928.1 | -
FACOAL181: Fatty acid  CoA ligase  octadecenoate | ATP + CoA + Octadecenoate (n-C18:1) => AMP + Octadecenoyl-CoA (n-C18:1CoA) + Diphosphate | cytosol | - | WP_091581901.1 or WP_091585112.1 or WP_091586899.1 or WP_091586928.1 | -